A KEGG organism pathway
Organism: Cellulomonas fengjieae (Prokaryotes > Bacteria > Actinomycetota > Cellulomonas)
Projected from a reference pathway through KEGG orthologs, so not all of it need apply to this organism.

Reactions
Chloroacetaldehyde => Chloroacetic acid. Chloroacetaldehyde + NAD+ + H2O <=> Chloroacetic acid + NADH + H+ (R05286, EC 1.2.1.3). Catalysed by aldehyde dehydrogenase (NAD+): KG102_03725.
Chloroacetic acid => Glycolate. Chloroacetic acid + H2O <=> Glycolate + Hydrochloric acid (R05287, EC 3.8.1.2, 3.8.1.3). Catalysed by 2-haloacid dehalogenase: KG102_09190; haloacetate dehalogenase: KG102_18095.
trans-3-Chloro-2-propene-1-ol => trans-3-Chloroallyl aldehyde. trans-3-Chloro-2-propene-1-ol + NAD+ <=> trans-3-Chloroallyl aldehyde + NADH + H+ (R05233, EC 1.1.1.1). Catalysed by alcohol dehydrogenase: KG102_14865; acetaldehyde dehydrogenase / alcohol dehydrogenase: adhE (KG102_03860).
trans-3-Chloroallyl aldehyde => trans-3-Chloroacrylic acid. trans-3-Chloroallyl aldehyde + H2O <=> trans-3-Chloroacrylic acid + 2 H+ (R05237, EC 1.2.1.3). Catalysed by aldehyde dehydrogenase (NAD+): KG102_03725.
cis-3-Chloro-2-propene-1-ol => cis-3-Chloroallyl aldehyde. cis-3-Chloro-2-propene-1-ol + NAD+ <=> cis-3-Chloroallyl aldehyde + NADH + H+ (R05234, EC 1.1.1.1). Catalysed by alcohol dehydrogenase: KG102_14865; acetaldehyde dehydrogenase / alcohol dehydrogenase: adhE.
cis-3-Chloroallyl aldehyde => cis-3-Chloroacrylic acid. cis-3-Chloroallyl aldehyde + H2O <=> cis-3-Chloroacrylic acid + 2 H+ (R05238, EC 1.2.1.3). Catalysed by aldehyde dehydrogenase (NAD+): KG102_03725.

Name of this pathway: Chloroalkane and chloroalkene degradation - Cellulomonas fengjieae
KEGG pathway cfen00625
Class: Metabolism > Xenobiotics biodegradation and metabolism
